# Phosphonate and phosphinate metabolism - Vibrio natriegens
KEGG pathway vna00440
Organism: Vibrio natriegens (Prokaryotes > Bacteria > other Gammaproteobacteria > Vibrio)
Derived from the reference map by orthology, which does not show that the pathway is active here.
Only part of this genome's gene assignments is listed here.
Class: Metabolism > Metabolism of other amino acids

[Reactions]
- Phosphonoacetaldehyde => Acetaldehyde. Phosphonoacetaldehyde + H2O <=> Acetaldehyde + Orthophosphate (R00747, EC 3.11.1.1). Catalysed by phosphonoacetaldehyde hydrolase: PN96_17080.
- 2-Aminoethylphosphonate => Phosphonoacetaldehyde. 2-Aminoethylphosphonate + Pyruvate <=> Phosphonoacetaldehyde + L-Alanine (R04152, EC 2.6.1.37). Catalysed by 2-aminoethylphosphonate-pyruvate transaminase: PN96_17090.
- (1R)-(2-Amino-1-hydroxyethyl)phosphonate => Phosphonoacetaldehyde. (1R)-(2-Amino-1-hydroxyethyl)phosphonate <=> Phosphonoacetaldehyde + Ammonia (R13195, EC 4.3.1.33). Catalysed by (R)-1-hydroxy-2-aminoethylphosphonate ammonia-lyase: PN96_17085.
